Pyridoxal 5'-phosphate salvage in Nakaseomyces glabratus CBS 138

Class: Cofactor metabolism. Proteins placed by automatic annotation (unreviewed entries).

Sub-pathway: pyridoxal 5'-phosphate from pyridoxine 5'-phosphate
Step 1 of 1: pyridoxal 5'-phosphate synthase (EC 1.4.3.5). Genes: PDX3 (CAGL0I04708g, Q6FQP0)
  pyridoxine 5'-phosphate + O2 = pyridoxal 5'-phosphate + H2O2 [RHEA:15149]
  pyridoxamine 5'-phosphate + O2 + H2O = pyridoxal 5'-phosphate + H2O2 + NH4(+) [RHEA:15817]
